Glycine cleavage in Methylacidimicrobium AP8

Genome GCF_903064525.1 (Verrucomicrobiota); 5 of 5 orthologous groups present.

- GcvP1, Glycine cleavage system protein P (pyridoxal-binding), N-terminal domain (COG0403; EC 1.4.4.2): MTHMO_RS00595 (WP_202213066.1, 958 aa)
- GcvP2, Glycine cleavage system protein P (pyridoxal-binding), C-terminal domain (COG1003; EC 1.4.4.2): MTHMO_RS00595 (WP_202213066.1, 958 aa)
- GcvT, Glycine cleavage system protein T (aminomethyltransferase) (COG0404; EC 2.1.2.10): MTHMO_RS00605 (WP_202213068.1, 373 aa)
- GcvH, Glycine cleavage system protein H (lipoate-binding) (COG0509): MTHMO_RS00600 (WP_202213067.1, 132 aa)
- Lpd, Dihydrolipoyl dehydrogenase (COG1249; EC 1.8.1.4): MTHMO_RS07050 (WP_202214154.1, 462 aa), MTHMO_RS07820 (WP_202214275.1, 462 aa), MTHMO_RS09500 (WP_202214560.1, 521 aa), MTHMO_RS10045 (WP_237394894.1, 471 aa), MTHMO_RS11105 (WP_202213765.1, 325 aa), MTHMO_RS11110 (WP_202213766.1, 163 aa)
